A KEGG organism pathway
Organism: Beutenbergia cavernae (Prokaryotes > Bacteria > Actinomycetota > Beutenbergia)
Genes are placed on KEGG's reference pathway by orthology. The organism may not use every step.

Genes
- Bcav_2897: UvrD/REP helicase [K03657; EC 5.6.2.4]
- Bcav_3026: ATP-dependent DNA helicase PcrA [K03657; EC 5.6.2.4]
- Bcav_2901: UvrD/REP helicase [K03657; EC 5.6.2.4]
- Bcav_1101: exodeoxyribonuclease VII, large subunit [K03601; EC 3.1.11.6]
- Bcav_1100: exodeoxyribonuclease VII, small subunit [K03602; EC 3.1.11.6]
- Bcav_4180: single-strand binding protein [K03111]
- Bcav_2643: single-strand binding protein [K03111]
- Bcav_2399: DNA polymerase III, alpha subunit [K02337; EC 2.7.7.7]
- Bcav_0002: DNA polymerase III, beta subunit [K02338; EC 2.7.7.7]
- Bcav_0548: DNA polymerase III, subunits gamma and tau [K02343; EC 2.7.7.7]
- Bcav_1739: DNA polymerase III, delta subunit [K02340; EC 2.7.7.7]
- Bcav_0662: AAA ATPase [K02341; EC 2.7.7.7]
- Bcav_3054: Exonuclease RNase T and DNA polymerase III [K02342; EC 2.7.7.7]
- Bcav_1900: DNA polymerase III, epsilon subunit [K02342; EC 2.7.7.7]
- Bcav_1375: DNA ligase, NAD-dependent [K01972; EC 6.5.1.2]

This pathway is Mismatch repair - Beutenbergia cavernae.
KEGG pathway bcv03430
Class: Genetic Information Processing > Replication and repair

DNA mismatch repair (MMR) is a highly conserved biological pathway that plays a key role in maintaining genomic stability. MMR corrects DNA mismatches generated during DNA replication, thereby preventing mutations from becoming permanent in dividing cells. MMR also suppresses homologous recombination and was recently shown to play a role in DNA damage signaling. Defects in MMR are associated with genome-wide instability, predisposition to certain types of cancer including HNPCC, resistance to certain chemotherapeutic agents, and abnormalities in meiosis and sterility in mammalian systems. The Escherichia coli MMR pathway has been extensively studied and is well characterized. In E. coli, the mismatch-activated MutS-MutL-ATP complex licenses MutH to incise the nearest unmethylated GATC sequence. UvrD and an exonuclease generate a gap. This gap is filled by pol III and DNA ligase. The GATC sites are then methylated by Dam. Several human MMR proteins have been identified based on their homology to E. coli MMR proteins. These include human homologs of MutS and MutL. Although E. coli MutS and MutL proteins are homodimers, human MutS and MutL homologs are heterodimers. The role of hemimethylated dGATC sites as a signal for strand discrimination is not conserved from E. coli to human. Human MMR is presumed to be nick-directed in vivo, and is thought to discriminate daughter and template strands using a strand-specific nick.
